Organism: Rattus norvegicus (translated from human by orthology)

Regulation collected from pathway and interaction resources:
1. Rab5a (Ras-related protein Rab-5A) activates [this gene product] [SIGNOR; PMID 30021164]
2. Rab5a activates [this gene product] [SIGNOR; PMID 30021164]
3. Binding partners, no direction known: Ccdc22 [HINT, IntAct; PMID 23563313, 26496610, 33961781, 35271311, 37172566, 38459129]; Ccdc93 [HINT, IntAct; PMID 25355947, 26496610, 33961781, 35271311, 37172566, 38459129]; Commd10 [HINT, HuRI, IntAct; PMID 33961781, 37172566, 38459129, 32296183]

Target: A6HSE1
Identifier: A6HSE1